UMP biosynthesis via de novo pathway in Sulfuriferula plumbiphila

Class: Pyrimidine metabolism. Proteins placed by automatic annotation (unreviewed entries).

Sub-pathway: (S)-dihydroorotate from bicarbonate
Step 1 of 3: carbamoyl-phosphate synthase (glutamine-hydrolyzing) (EC 6.3.5.5); glutaminase (EC 3.5.1.2). Genes: carA (TPL01_16560, A0A512L7R5)
  hydrogencarbonate + L-glutamine + 2 ATP + H2O = carbamoyl phosphate + L-glutamate + 2 ADP + phosphate + 2 H(+) [RHEA:18633]
  L-glutamine + H2O = L-glutamate + NH4(+) [RHEA:15889]
Step 1 of 3: carbamoyl-phosphate synthase (glutamine-hydrolyzing) (EC 6.3.5.5); carbamoyl-phosphate synthase (ammonia) (EC 6.3.4.16). Genes: carB (TPL01_16550, A0A512L7S6)
  hydrogencarbonate + L-glutamine + 2 ATP + H2O = carbamoyl phosphate + L-glutamate + 2 ADP + phosphate + 2 H(+) [RHEA:18633]
  hydrogencarbonate + NH4(+) + 2 ATP = carbamoyl phosphate + 2 ADP + phosphate + 2 H(+) [RHEA:18029]
Step 2 of 3: aspartate carbamoyltransferase (EC 2.1.3.2). Genes: pyrB (TPL01_00530, A0A512L363)
  carbamoyl phosphate + L-aspartate = N-carbamoyl-L-aspartate + phosphate + H(+) [RHEA:20013]
Step 3 of 3: dihydroorotase (EC 3.5.2.3). Genes: pyrC (TPL01_07120, A0A512L531)
  (S)-dihydroorotate + H2O = N-carbamoyl-L-aspartate + H(+) [RHEA:24296]

Sub-pathway: orotate from (S)-dihydroorotate (quinone route)
Step 1 of 1: dihydroorotate dehydrogenase (quinone) (EC 1.3.5.2). Genes: pyrD (TPL01_31840, A0A512LC43)
  (S)-dihydroorotate + a quinone = orotate + a quinol [RHEA:30187]

Sub-pathway: UMP from orotate
Step 1 of 2: orotate phosphoribosyltransferase (EC 2.4.2.10). Genes: pyrE (TPL01_01600, A0A512L3J5)
  orotidine 5'-phosphate + diphosphate = orotate + 5-phospho-alpha-D-ribose 1-diphosphate [RHEA:10380]
Step 2 of 2: orotidine-5'-phosphate decarboxylase (EC 4.1.1.23). Genes: pyrF (TPL01_17500, A0A512L824)
  orotidine 5'-phosphate + H(+) = UMP + CO2 [RHEA:11596]
